Organism: Eragrostis curvula
Source: MapMan bin assignment (PLAZA 5.0)

Genes assigned to this bin (1):
- EJB05_25285

MapMan bin: Protein modification > glycosylation > N-linked glycosylation > dolichol-phosphate biosynthesis > dolichol kinase (DOK)
Identifier: 18.1.1.1.4
Parent bin: Protein modification > glycosylation > N-linked glycosylation > dolichol-phosphate biosynthesis
